Organism: Avicennia marina
Source: MapMan bin assignment (PLAZA 5.0)

Genes assigned to this bin (3):
- MSTRG.25106
- MSTRG.2893
- MSTRG.24321

MapMan bin: Nutrient uptake > nitrogen assimilation > systemic nitrogen signalling > signalling polypeptide (CEP)
Identifier: 25.1.1.1
Parent bin: Nutrient uptake > nitrogen assimilation > systemic nitrogen signalling
